Pathway: Vitamin B6 metabolism - Desulfosporosinus orientis
KEGG pathway dor00750
Organism: Desulfosporosinus orientis (Prokaryotes > Bacteria > Clostridia > Desulfosporosinus)
Genes are placed on KEGG's reference pathway by orthology. The organism may not use every step.
Class: Metabolism > Metabolism of cofactors and vitamins

[Reactions]
  2-Oxo-3-hydroxy-4-phosphobutanoate <=> O-Phospho-4-hydroxy-L-threonine. O-Phospho-4-hydroxy-L-threonine + 2-Oxoglutarate <=> 2-Oxo-3-hydroxy-4-phosphobutanoate + L-Glutamate (R05085, EC 2.6.1.52). Catalysed by phosphoserine aminotransferase: Desor_0886.
  D-Ribose 5-phosphate + D-Glyceraldehyde 3-phosphate + L-Glutamine => Pyridoxal phosphate. D-Ribose 5-phosphate + D-Glyceraldehyde 3-phosphate + L-Glutamine <=> Pyridoxal phosphate + L-Glutamate + 3 H2O + Orthophosphate (R10089, EC 4.3.3.6). Catalysed by pyridoxal 5'-phosphate synthase pdxS subunit: Desor_0008, Desor_2543, Desor_4412; pyridoxal 5'-phosphate synthase pdxT subunit: Desor_0009.
  O-Phospho-4-hydroxy-L-threonine => 4-Hydroxy-L-threonine. O-Phospho-4-hydroxy-L-threonine + H2O <=> 4-Hydroxy-L-threonine + Orthophosphate (R05086, EC 4.2.3.1). Catalysed by threonine synthase: Desor_1365, Desor_3412.
  Pyridoxal => Pyridoxal phosphate. ATP + Pyridoxal <=> ADP + Pyridoxal phosphate (R00174, EC 2.7.1.35). Catalysed by pyridoxine kinase: Desor_4548.
  Pyridoxine => Pyridoxine phosphate. ATP + Pyridoxine <=> ADP + Pyridoxine phosphate (R01909, EC 2.7.1.35). Catalysed by pyridoxine kinase: Desor_4548.
  Pyridoxamine => Pyridoxamine phosphate. ATP + Pyridoxamine <=> ADP + Pyridoxamine phosphate (R02493, EC 2.7.1.35). Catalysed by pyridoxine kinase: Desor_4548.

[Modules complete in this genome]
  Pyridoxal phosphate biosynthesis, R5P + glyceraldehyde-3P + glutamine => pyridoxal-P (M00916)
